Pyridoxine 5'-phosphate biosynthesis in Thalassovita taeanensis

Class: Cofactor biosynthesis. Proteins placed by automatic annotation (unreviewed entries).

Sub-pathway: pyridoxine 5'-phosphate from D-erythrose 4-phosphate
Step 4 of 5: 4-hydroxythreonine-4-phosphate dehydrogenase (EC 1.1.1.262). Genes: pdxA (SAMN04488092_101221, A0A1H8YZ45)
  4-(phosphooxy)-L-threonine + NAD(+) = 3-amino-2-oxopropyl phosphate + CO2 + NADH [RHEA:32275]
Step 5 of 5: pyridoxine 5'-phosphate synthase (EC 2.6.99.2). Genes: pdxJ (SAMN04488092_102350, A0A1H9B2K1)
  3-amino-2-oxopropyl phosphate + 1-deoxy-D-xylulose 5-phosphate = pyridoxine 5'-phosphate + phosphate + 2 H2O + H(+) [RHEA:15265]
